XMP biosynthesis via de novo pathway in Neisseria brasiliensis

Class: Purine metabolism. Proteins placed by automatic annotation (unreviewed entries).

Sub-pathway: XMP from IMP
Step 1 of 1: IMP dehydrogenase (EC 1.1.1.205). Genes: guaB (GJU80_12310, A0A5Q3S579)
  IMP + NAD(+) + H2O = XMP + NADH + H(+) [RHEA:11708]
